Ergothioneine biosynthesis in Saccharomonospora cyanea NA-134

Class: Amino-acid biosynthesis. Proteins placed by automatic annotation (unreviewed entries).

Member: glutamate--cysteine ligase (EC 6.3.2.2). Genes: egtA (SaccyDRAFT_2977, H5XJ43)
  L-cysteine + L-glutamate + ATP = gamma-L-glutamyl-L-cysteine + ADP + phosphate + H(+) [RHEA:13285]
Member: L-histidine N(alpha)-methyltransferase (EC 2.1.1.44). Genes: egtD (SaccyDRAFT_2974, H5XJ40)
  L-histidine + 3 S-adenosyl-L-methionine = hercynine + 3 S-adenosyl-L-homocysteine + 3 H(+) [RHEA:38471]
Member: gamma-glutamyl hercynylcysteine S-oxide synthase (EC 1.14.99.50). Genes: egtB (SaccyDRAFT_2976, H5XJ42)
  gamma-L-glutamyl-L-cysteine + hercynine + O2 = gamma-L-glutamyl-hercynylcysteine S-oxide + H2O [RHEA:42672]
